Organism: Gillisella taibaishanensis. Proteins placed by automatic annotation (unreviewed entries).

Sub-pathway: (S)-allantoin from urate
Step 3 of 3: 2-oxo-4-hydroxy-4-carboxy-5-ureidoimidazoline decarboxylase (EC 4.1.1.97). Genes: BJF91_20325 (A0A1Q9A485)
  5-hydroxy-2-oxo-4-ureido-2,5-dihydro-1H-imidazole-5-carboxylate + H(+) = (S)-allantoin + CO2 [RHEA:26301]

Pathway: urate degradation (purine metabolism) in Gillisella taibaishanensis.
